Organism: Thiohalomonas denitrificans. Proteins placed by automatic annotation (unreviewed entries).

Sub-pathway: ppGpp from GDP
Step 1 of 1: guanosine-3',5'-bis(diphosphate) 3'-diphosphatase (EC 3.1.7.2). Genes: SAMN03097708_02747 (A0A1G5QT70), SAMN03097708_03191 (A0A1G5R343)
  guanosine 3',5'-bis(diphosphate) + H2O = GDP + diphosphate + H(+) [RHEA:14253]

Pathway: ppGpp biosynthesis (purine metabolism) in Thiohalomonas denitrificans.
